Organism: Frigidibacter albus. Proteins placed by automatic annotation (unreviewed entries).

Sub-pathway: lipid IV(A) from (3R)-3-hydroxytetradecanoyl-[acyl-carrier-protein] and UDP-N-acetyl-alpha-D-glucosamine
Step 2 of 6: UDP-3-O-acyl-N-acetylglucosamine deacetylase (EC 3.5.1.108). Genes: lpxC (GS660_07720, A0A6L8VF91)
  a UDP-3-O-[(3R)-3-hydroxyacyl]-N-acetyl-alpha-D-glucosamine + H2O = a UDP-3-O-[(3R)-3-hydroxyacyl]-alpha-D-glucosamine + acetate [RHEA:67816]
Step 6 of 6: tetraacyldisaccharide 4'-kinase (EC 2.7.1.130). Genes: lpxK (GS660_15025, A0A6L8VJ51)
  a lipid A disaccharide + ATP = a lipid IVA + ADP + H(+) [RHEA:67840]

Pathway: lipid IV(A) biosynthesis (glycolipid biosynthesis) in Frigidibacter albus.
